One subsystem of EMBL GEMs Salinimicrobium terrae DSM 17865, a genome-scale metabolic model of Salinimicrobium terrae DSM 17865: 3 reactions and 1 gene.
The model file names no subsystems; reactions are grouped by the subsystem or pathway that their identifiers have in BiGG, VMH, KEGG or MetaCyc, so a group may be only a fragment of its pathway.

- ATP + R Mevalonate → ADP + H+ + R 5 Phosphomevalonate in the cytosol. Mevalonate kinase  atp (EC 2.7.1.36), no gene assigned.
- ATP + R 5 Phosphomevalonate → ADP + R 5 Diphosphomevalonate in the cytosol. Phosphomevalonate kinase (EC 2.7.4.2), no gene assigned.
- ATP + R 5 Diphosphomevalonate → ADP + CO2 + Isopentenyl diphosphate + Phosphate in the cytosol. Diphosphomevalonate decarboxylase (EC 4.1.1.33), encoded by WP_029034163.1.

Subsystem: Sterol Biosynthesis